Neural crest differentiation
Organism: Danio rerio. WikiPathways WP2064.
This pathway was inferred from Homo sapiens pathway WP2064.gpml (WP2064_r137717) with a 86.0% conversion rate.
Classified as: regulatory pathway; neural crest derived neuron; migratory cranial neural crest cell

Gene regulatory network model of cranial neural crest cell (CNCC) development, adaped from PMID: 19575671. Most interactions in the model are proposed to regulate transcription of core factors involved involved in neural crest and downstream progenitor specification. Transcriptional regulation arrows are proposed to promote transcription, unless a graphical T-bar is present at the end of the arrow (commented to be inhibitors of transcriptional regulation). Additional gene information was obtained from http://www.ncbi.nlm.nih.gov/books/NBK53143

When citing this pathway, please reference the source publication (PMID: 19575671).

Proteins on this pathway have targeted assays available via the CPTAC Assay Portal

How the pathway is wired (the order is not curated; it follows the arrows of the diagram):
1. (wnt1, wnt3a, wnt8a (wnt8-2)) binds fzd3a
2. (dvl3a, dvl2, dvl1b) needs fzd3a
3. (dvl3a, dvl2, dvl1b) inhibits (axin2, axin1)
4. gsk3ba needs (axin2, axin1)
5. gsk3ba inhibits ctnnb2
6. ctnnb2 binds (tcf7l1b, TCF4)
7. (tcf7l1b, TCF4) -> gbx2 (transcription/translation)
8. (tcf7l1b, TCF4) -> zic1 (transcription/translation)
9. (tcf7l1b, TCF4) -> (pax3a, pax7b) (transcription/translation)
10. (tcf7l1b, TCF4) -> MSX1 (transcription/translation)
11. (tcf7l1b, TCF4) -> foxd3 (transcription/translation)
12. (tcf7l1b, TCF4) -> Snail/Slug (snai1a, SNAI2) (transcription/translation)
13. (tcf7l1b, TCF4) -> id1 (transcription/translation)
14. (tcf7l1b, TCF4) -> sox10 (transcription/translation)
15. (tcf7l1b, TCF4) -> sox9b (transcription/translation)
16. gbx2 -> (pax3a, pax7b) (transcription/translation)
17. gbx2 -> MSX1 (transcription/translation)
18. (pax3a, pax7b) -> foxd3 (transcription/translation)
19. (pax3a, pax7b) -> Snail/Slug (snai1a, SNAI2) (transcription/translation)
20. foxd3 -> TWIST1 (transcription/translation)
21. foxd3 -> cdh2 (transcription/translation) (inhitory transcriptional regulation)
22. foxd3 -> CABZ01058721.1 (ITGB1) (transcription/translation)
23. foxd3 -> cdh7b (LOC100329245) (transcription/translation)
24. Snail/Slug (snai1a, SNAI2) -> foxd3 (transcription/translation)
25. Snail/Slug (snai1a, SNAI2) -> TWIST1 (transcription/translation)
26. Snail/Slug (snai1a, SNAI2) -> sox10 (transcription/translation)
27. Snail/Slug (snai1a, SNAI2) -> cdh6 (transcription/translation) (inhitory transcriptional regulation)
28. Snail/Slug (snai1a, SNAI2) -> si:dkey-30c15.12 (transcription/translation) (inhitory transcriptional regulation)
29. sox10 -> foxd3 (transcription/translation)
30. sox10 -> Snail/Slug (snai1a, SNAI2) (transcription/translation)
31. sox10 -> sox9b (transcription/translation)
32. sox10 -> cdh2 (transcription/translation) (inhitory transcriptional regulation)
33. sox10 -> CABZ01058721.1 (ITGB1) (transcription/translation)
34. sox9b -> Snail/Slug (snai1a, SNAI2) (transcription/translation)
35. sox9b -> sox10 (transcription/translation)
36. MSX1 -> zic1 (transcription/translation)
37. MSX1 -> tfap2a (transcription/translation)
38. MSX1 -> foxd3 (transcription/translation)
39. MSX1 -> Snail/Slug (snai1a, SNAI2) (transcription/translation)
40. zic1 -> (pax3a, pax7b) (transcription/translation)
41. zic1 -> foxd3 (transcription/translation)
42. zic1 -> id1 (transcription/translation)
43. zic1 -> mycb (transcription/translation)
44. mycb -> (pax3a, pax7b) (transcription/translation)
45. mycb -> MSX1 (transcription/translation)
46. mycb -> id1 (transcription/translation)
47. tfap2a -> (pax3a, pax7b) (transcription/translation)
48. tfap2a -> MSX1 (transcription/translation)
49. tfap2a -> Snail/Slug (snai1a, SNAI2) (transcription/translation)
50. tfap2a -> id1 (transcription/translation)
51. tfap2a -> mycb (transcription/translation)
52. sox10 -> sox10 (transcription/translation)
53. (bmp7a, bmp4) -- bmp4
54. bmp4 leads to smad1
55. smad1 -> zic1 (transcription/translation)
56. smad1 -> dlx5a (transcription/translation)
57. smad1 -> (pax3a, pax7b) (transcription/translation)
58. smad1 -> MSX1 (transcription/translation)
59. smad1 -> MSX2 (transcription/translation)
60. smad1 -> Snail/Slug (snai1a, SNAI2) (transcription/translation)
61. smad1 -> id1 (transcription/translation)
62. dlx5a -> MSX1 (transcription/translation)
63. (DLL3, DLL4, dla) binds (notch1b, jag1a, notch2, notch3)
64. (notch1b, jag1a, notch2, notch3) -> MSX1 (transcription/translation)
65. (notch1b, jag1a, notch2, notch3) -> hey2 (transcription/translation)
66. (notch1b, jag1a, notch2, notch3) -> TWIST1 (transcription/translation)
67. (notch1b, jag1a, notch2, notch3) -> sox10 (transcription/translation)
68. (notch1b, jag1a, notch2, notch3) -> (her4.4, her6 (hes1)) (transcription/translation) (this step inhibits Sensory Neurons)
69. (notch1b, jag1a, notch2, notch3) -> rbpjb (transcription/translation)
70. hey2 -> foxd3 (transcription/translation)
71. hey2 -> Snail/Slug (snai1a, SNAI2) (transcription/translation)
72. (her4.4, her6 (hes1)) -> gfap (transcription/translation)
73. gfap -> Glia (transcription/translation)
74. rbpjb leads to (her4.4, her6 (hes1)) (dashed line)
75. (her4.4, her6 (hes1)) -> col2a1a (transcription/translation)
76. hoxa1a -> zic1 (transcription/translation)
77. hoxa1a -> LHX5 (transcription/translation)
78. hoxa1a -> foxd3 (transcription/translation)
79. sox5 -> Snail/Slug (snai1a, SNAI2) (transcription/translation)
80. sox5 -> RHOB (transcription/translation)
81. sox5 -> foxd3 (transcription/translation) (inhitory transcriptional regulation)
82. sox5 -> sox10 (transcription/translation) (inhitory transcriptional regulation)
83. foxd3 -> foxd3 (transcription/translation) (inhitory transcriptional regulation)
84. foxd3 -> Snail/Slug (snai1a, SNAI2) (transcription/translation) (inhitory transcriptional regulation)
85. myb -> sox10 (transcription/translation)
86. myb -> ets1 (transcription/translation)
87. ets1 -> sox10 (transcription/translation)
88. (FGF2, fgf8b, fgf19) binds (fgfr1a, fgfr2, fgfr3)
89. (fgfr1a, fgfr2, fgfr3) leads to Nuclear TFs
90. Nuclear TFs -> zic1 (transcription/translation)
91. Nuclear TFs -> (pax3a, pax7b) (transcription/translation)
92. Nuclear TFs -> MSX1 (transcription/translation)
93. Nuclear TFs -> zic5 (transcription/translation)
94. Nuclear TFs -> Snail/Slug (snai1a, SNAI2) (transcription/translation)
95. (nfkb1, NFKB2) -> sox10 (transcription/translation)
96. (pax3a, pax7b) -> sox10 (transcription/translation)
97. tfap2a -> sox10 (transcription/translation)
98. id1 inhibits [Differentiation]
99. [Differentiation] -> sox10 (transcription/translation)
100. [Differentiation] -> sox9b (transcription/translation)
101. sox10 -> mitfb (transcription/translation)
102. sox10 -> dct (transcription/translation)
103. mitfb -> dct (transcription/translation)
104. sox9b -> col11a2 (transcription/translation)
105. sox9b -> col2a1a (transcription/translation)
106. sox9b -> mia (transcription/translation)
107. isl1 (isl1a) -> NEUROG1 (transcription/translation) (inhitory transcriptional regulation)
108. isl1 (isl1a) -> (LHX1, lhx2b) (transcription/translation) (inhitory transcriptional regulation)
109. isl1 (isl1a) -> (olig1, olig2) (transcription/translation) (inhitory transcriptional regulation)
110. (LHX1, lhx2b) -> Sensory Neurons (transcription/translation)
111. (olig1, olig2) -> Sensory Neurons (transcription/translation)
112. foxd3 -> pax3a (transcription/translation) (inhitory transcriptional regulation)
113. pax3a -> mitfb (transcription/translation)
114. mitfb -> Glia (transcription/translation)
115. (pax3a, pax7b) -> mitfb (transcription/translation)
116. sox10 -> NEUROG1 (transcription/translation)
117. sox10 -> cx31.7 (transcription/translation)
118. sox10 -> ascl1a (transcription/translation)
119. sox10 -> mpz (transcription/translation)
120. sox10 -> phox2bb (transcription/translation)
121. sox10 -> pmp22a (transcription/translation)
122. sox10 -> mbpb (transcription/translation)
123. cx31.7 -> Glia (transcription/translation)
124. ascl1a -> Autonomic Nervous System (transcription/translation)
125. mpz -> Glia (transcription/translation)
126. pmp22a -> Glia (transcription/translation)
127. mbpb -> Glia (transcription/translation)
128. sox5 -> col2a1a (transcription/translation)
129. sox5 binds ctbp2a
130. sox5 binds (hdac1, HDAC2, HDAC3, hdac4, hdac5, hdac6, hdac7a, hdac8, hdac9b, hdac10, hdac11)
131. ctbp2a -> mitfb (transcription/translation) (inhitory transcriptional regulation)
132. ctbp2a inhibits mitfb
133. ctbp2a -> dct (transcription/translation) (inhitory transcriptional regulation)
134. (hdac1, HDAC2, HDAC3, hdac4, hdac5, hdac6, hdac7a, hdac8, hdac9b, hdac10, hdac11) -> mitfb (transcription/translation) (inhitory transcriptional regulation)
135. (hdac1, HDAC2, HDAC3, hdac4, hdac5, hdac6, hdac7a, hdac8, hdac9b, hdac10, hdac11) -> dct (transcription/translation) (inhitory transcriptional regulation)
136. hoxb1b -> Glia (transcription/translation)

Also drawn, without a connecting line: prtga (LOC108179070); tbx6; TLX2; tfap2b; dmbx1b; HAND1; olig3

Members (93): bmp7a, myb, ITGB1, wnt1, tfap2a, zic1, pax3a, pax7b, dlx5a, foxd3, snai1a, snai2, wnt3a, fzd3a, gsk3ba, ctnnb2, tcf7l1b, TCF4, gbx2, axin2, axin1, dvl3a, dvl2, dvl1b, bmp4, smad1, id1, notch1b, jag1a, notch2, dll4, notch3, dla, hey2, sox10, fgf2, her4.4, hes1, rbpjb, fgfr1a, fgfr2, fgfr3, zic5, mycb, sox9b, isl1a, cdh6, cdh2, si:dkey-30c15.12, sox5, ets1, nfkb1, LOC100329245, nfkb2, neurog1, phox2bb, gfap, olig1, olig2, cx31.7, ascl1a, mitfb, pmp22a, mpz, mbpb, lhx2b, fgf8b, fgf19, hdac1, hdac3, hdac4, hdac5, hdac6, hdac7a, hdac8, hdac9b, hdac10, hdac11, ctbp2a, dct, col2a1a, col11a2, mia, wnt8-2, hoxb1b, LOC108179070, olig3, tbx6, hoxa1a, lhx5, tlx2, tfap2b, dmbx1b

Linked pathways: Differentiation
Diagram labels: Neural plate border; Other Implicated; (intermed); (high); Delta; Premigratory CNCC; Epidermis; Neural plate; Mesoderm; Migratory CNCC; Neurons/glia; Melanocytes; Chondrocytes
Literature for components:
- wnt8a (wnt8-2): PMID 14973296
- hoxb1b: PMID 12815623
- prtga (LOC108179070): PMID 21108791
- olig3: PMID 15731351
- tbx6: PMID 20083100
- hoxa1a: PMID 21784065
- TLX2: PMID 16402914
- tfap2b: PMID 15944192
- dmbx1b: PMID 16845469
- HAND1: PMID 16845469
References:
- Filippi A et al. (2005) The basic helix-loop-helix olig3 establishes the neural plate boundary of the trunk and is necessary for development of the dorsal spinal cord. Proc Natl Acad Sci U S A. PMID 15731351
- Makki N et al. (2011) Identification of novel Hoxa1 downstream targets regulating hindbrain, neural crest and inner ear development. Dev Biol. PMID 21784065
- Callery EM et al. (2010) A divergent Tbx6-related gene and Tbx6 are both required for neural crest and intermediate mesoderm development in Xenopus. Dev Biol. PMID 20083100
- Borghini S et al. (2006) The TLX2 homeobox gene is a transcriptional target of PHOX2B in neural-crest-derived cells. Biochem J. PMID 16402914
- Betancur P et al. (2010) Assembling neural crest regulatory circuits into a gene regulatory network. Annu Rev Cell Dev Biol. PMID 19575671
- Takahashi KF et al. (2010) Protogenin, a new member of the immunoglobulin superfamily, is implicated in the development of the mouse lower first molar. BMC Dev Biol. PMID 21108791
- Ohtoshi A et al. (2006) Generation and maintenance of Dmbx1 gene-targeted mutant alleles. Mamm Genome. PMID 16845469
- Knight RD et al. (2005) AP2-dependent signals from the ectoderm regulate craniofacial development in the zebrafish embryo. Development. PMID 15944192
- Arenkiel BR et al. (2003) Hoxb1 neural crest preferentially form glia of the PNS. Dev Dyn. PMID 12815623
- Lewis JL et al. (2004) Reiterated Wnt signaling during zebrafish neural crest development. Development. PMID 14973296